Fatty acid beta-oxidation in Erythrocercus mccallii

Class: Lipid metabolism. Proteins placed by automatic annotation (unreviewed entries).

Member: carnitine O-palmitoyltransferase (EC 2.3.1.21). Genes: Cpt1a (ERYMCC_R12637, A0A7K5P8D7)
  (R)-carnitine + hexadecanoyl-CoA = O-hexadecanoyl-(R)-carnitine + CoA [RHEA:12661]
Member: carnitine O-palmitoyltransferase (EC 2.3.1.21); carnitine O-octanoyltransferase (EC 2.3.1.137). Genes: Cpt2 (ERYMCC_R09058, A0A7K5PCN8)
  (R)-carnitine + hexadecanoyl-CoA = O-hexadecanoyl-(R)-carnitine + CoA [RHEA:12661]
  octanoyl-CoA + (R)-carnitine = O-octanoyl-(R)-carnitine + CoA [RHEA:17177]
  4,8-dimethylnonanoyl-CoA + (R)-carnitine = O-4,8-dimethylnonanoyl-(R)-carnitine + CoA [RHEA:44860]
  dodecanoyl-CoA + (R)-carnitine = O-dodecanoyl-R-carnitine + CoA [RHEA:40279]
  decanoyl-CoA + (R)-carnitine = O-decanoyl-(R)-carnitine + CoA [RHEA:44828]
  (R)-carnitine + octadecanoyl-CoA = O-octadecanoyl-(R)-carnitine + CoA [RHEA:44840]
  (9Z)-tetradecenoyl-CoA + (R)-carnitine = O-(9Z)-tetradecenoyl-(R)-carnitine + CoA [RHEA:44848]
  (5Z)-tetradecenoyl-CoA + (R)-carnitine = O-(5Z)-tetradecenoyl-(R)-carnitine + CoA [RHEA:44852]
  (R)-carnitine + (9Z)-octadecenoyl-CoA = O-(9Z)-octadecenoyl-(R)-carnitine + CoA [RHEA:44856]
  tetradecanoyl-CoA + (R)-carnitine = O-tetradecanoyl-(R)-carnitine + CoA [RHEA:44832]
  eicosanoyl-CoA + (R)-carnitine = O-eicosanoyl-(R)-carnitine + CoA [RHEA:44844]
Member: carnitine O-octanoyltransferase (EC 2.3.1.137). Genes: Crot (ERYMCC_R09419, A0A7K5PGQ8)
  octanoyl-CoA + (R)-carnitine = O-octanoyl-(R)-carnitine + CoA [RHEA:17177]
  4,8-dimethylnonanoyl-CoA + (R)-carnitine = O-4,8-dimethylnonanoyl-(R)-carnitine + CoA [RHEA:44860]
Member. Genes: Crat_0 (ERYMCC_R02659, A0A7K5Q181)
  4,8-dimethylnonanoyl-CoA + (R)-carnitine = O-4,8-dimethylnonanoyl-(R)-carnitine + CoA [RHEA:44860]
Other members. Genes: Hsd17b4 (ERYMCC_R05127, A0A7K5PFL4)
